# Hoxa9
Organism: Mus musculus (translated from human by orthology)
Evidence: text mining, prediction, high-throughput screens or automatic expansion of pathway diagrams; not curated as such by hand
Identifier: P09631
Protein name: Homeobox protein Hox-A9

Text-mined or predicted regulation:
1. Hoxa9 (Homeobox protein Hox-A9) induces transcription of Hoxa9 [ExTRI; PMID 18068911, 23921720, 23982216, 23994619]
2. Ascl1 (Achaete-scute homolog 1) induces transcription of Hoxa9 [ExTRI; PMID 17981149]
3. Cdx1 (Homeobox protein CDX-1) induces transcription of Hoxa9 [GEREDB; PMID 15708563]
4. Cdx4 (Homeobox protein CDX-4) induces transcription of Hoxa9 [ExTRI, GEREDB; PMID 17183676]
5. Gfi1 induces transcription of Hoxa9 [ExTRI; PMID 23466061]
6. Hoxa10 (Homeobox protein Hox-A10) induces transcription of Hoxa9 [ExTRI; PMID 15681849]
7. Vezf1 induces transcription of Hoxa9 [ExTRI; PMID 23921720]
8. Transcription factors without a cited paper, each regulates transcription of Hoxa9: Bptf [IntAct, DoRothEA confidence D]; Ctbp2, Max, Tcf12 [ENCODE-proximal]; Ctcf, Egr1, Gata2, Vdr [PAZAR, DoRothEA confidence D]; Foxk1, Klf3, Mbd2, Sox9 [ReMap, DoRothEA confidence D]